Teichoic acid biosynthesis - Dolichospermum compactum
KEGG pathway dcm00552
Organism: Dolichospermum compactum (Prokaryotes > Bacteria > Cyanobacteriota > Dolichospermum)
Genes are placed on KEGG's reference pathway by orthology. The organism may not use every step.
Only part of this genome's gene assignments is listed here.
Class: Metabolism > Glycan biosynthesis and metabolism

Reactions:
  di-trans,poly-cis-Undecaprenyl diphosphate => di-trans,poly-cis-Undecaprenyl phosphate. di-trans,poly-cis-Undecaprenyl diphosphate + H2O <=> di-trans,poly-cis-Undecaprenyl phosphate + Orthophosphate (R05627, EC 3.6.1.27). Catalysed by undecaprenyl-diphosphatase: NIES806_29020.
  UDP-N-acetyl-D-glucosamine + di-trans,poly-cis-Undecaprenyl phosphate => N-Acetyl-alpha-D-glucosaminyl-diphospho-ditrans,octacis-undecaprenol. UDP-N-acetyl-D-glucosamine + di-trans,poly-cis-Undecaprenyl phosphate <=> N-Acetyl-alpha-D-glucosaminyl-diphospho-ditrans,octacis-undecaprenol + UMP (R12859, EC 2.7.8.33). Catalysed by UDP-GlcNAc:undecaprenyl-phosphate/decaprenyl-phosphate GlcNAc-1-phosphate transferase: NIES806_02890.
  N-Acetyl-alpha-D-glucosaminyl-diphospho-ditrans,octacis-undecaprenol + UDP-N-acetyl-D-mannosamine => N-Acetyl-beta-D-mannosaminyl-(1->4)-N-acetyl-alpha-D-glucosaminyl-diphospho-ditrans,octacis-undecaprenol. UDP-N-acetyl-D-mannosamine + N-Acetyl-alpha-D-glucosaminyl-diphospho-ditrans,octacis-undecaprenol <=> N-Acetyl-beta-D-mannosaminyl-(1->4)-N-acetyl-alpha-D-glucosaminyl-diphospho-ditrans,octacis-undecaprenol + UDP (R06129, EC 2.4.1.187). Catalysed by N-acetylglucosaminyldiphosphoundecaprenol N-acetyl-beta-D-mannosaminyltransferase: NIES806_32140.
